Carbohydrate-active enzymes of one genome, by CAZy family (locus or protein name [GenBank protein]).
Glycoside Hydrolases (GH) in 44 proteins; GlycosylTransferases (GT) in 23 proteins; Carbohydrate Esterases (CE) in 1 proteins; Carbohydrate-Binding Modules (CBM) in 4 proteins

GH1 (7): ACLHLI_06670 [XMX96515.1]; ACLHLI_06705 [XMX96522.1]; ACLHLI_02745 [XMX97704.1]; ACLHLI_09115 [XMX96968.1]; ACLHLI_07465 [XMX96666.1]; ACLHLI_02875 [XMX97728.1]; ACLHLI_06655 [XMX96512.1]
GH2 (3): ACLHLI_03750 [XMX97886.1]; ACLHLI_02690 [XMX97695.1]; ACLHLI_02720 (UidA) [XMX98196.1]
GH3 (2): ACLHLI_02715 [XMX97700.1]; ACLHLI_02775 [XMX97710.1]
GH4 (1): ACLHLI_09085 [XMX96963.1]
GH8 (2): ACLHLI_06525 [XMX96489.1]; ACLHLI_00545 [XMX97332.1]
GH13 (3): ACLHLI_03820 (GtfA) [XMX97900.1]; ACLHLI_01350 [XMX97481.1]; ACLHLI_09865 [XMX97109.1]
GH23 (1): ACLHLI_10105 [XMX97155.1]
GH25 (6): ACLHLI_04030 [XMX97938.1]; ACLHLI_06325 [XMX96450.1]; ACLHLI_07990 [XMX96767.1]; ACLHLI_05330 [XMX98183.1]; ACLHLI_10210 [XMX97173.1]; ACLHLI_04790 [XMX98085.1]
GH29 (1): ACLHLI_03275 [XMX97800.1]
GH31 (3): ACLHLI_00715 [XMX97365.1]; ACLHLI_03700 [XMX97876.1]; ACLHLI_09530 [XMX97047.1]
GH32 (1): ACLHLI_02015 [XMX97602.1]
GH36 (1): ACLHLI_03815 [XMX97899.1]
GH42 (1): ACLHLI_03765 [XMX97889.1]
GH43+CBM91 (1): ACLHLI_02705 [XMX97698.1]
GH65 (1): ACLHLI_09855 [XMX97107.1]
GH68 (1): ACLHLI_09185 [XMX96981.1]
GH73 (2): ACLHLI_08385 [XMX96839.1]; ACLHLI_00940 [XMX97406.1]
GH78 (2): ACLHLI_03295 [XMX97803.1]; ACLHLI_02700 [XMX97697.1]
GH170 (2): ACLHLI_10135 [XMX97159.1]; ACLHLI_02490 [XMX97657.1]
GHnc (1): ACLHLI_04745 [XMX98076.1]
GT2 (4): ACLHLI_09255 [XMX96994.1]; ACLHLI_00630 [XMX97349.1]; ACLHLI_06530 [XMX96490.1]; ACLHLI_07100 [XMX96599.1]
GT4 (5): ACLHLI_02400 [XMX97646.1]; ACLHLI_09265 [XMX96996.1]; ACLHLI_02395 [XMX97645.1]; ACLHLI_08430 [XMX96846.1]; ACLHLI_09240 (fragment) [XMX96991.1]
GT8 (4): ACLHLI_00415 [XMX97310.1]; ACLHLI_01880 (fragment) [XMX97579.1]; ACLHLI_00410 [XMX97309.1]; ACLHLI_00420 [XMX97311.1]
GT26 (1): ACLHLI_08435 [XMX96847.1]
GT28 (1): ACLHLI_06990 (MurG) [XMX96577.1]
GT32 (1): ACLHLI_08400 [XMX96841.1]
GT51 (2): ACLHLI_02835 [XMX97720.1]; ACLHLI_05205 [XMX98161.1]
GT101 (1): ACLHLI_09260 [XMX96995.1]
GT111 (1): ACLHLI_09270 [XMX96997.1]
GT119 (2): ACLHLI_07230 [XMX96625.1]; ACLHLI_06865 [XMX96553.1]
GT125 (1): ACLHLI_09250 [XMX96993.1]
CE9 (1): ACLHLI_00720 (NagA) [XMX97366.1]
CBM34+GH13 (1): ACLHLI_09860 [XMX97108.1]
CBM50 (1): ACLHLI_05905 [XMX96370.1]
CBM66+GH32+CBM66 (1): ACLHLI_03000 [XMX97750.1]

The entry described above is Lactobacillus crispatus LC-8.